Arachidonic acid metabolism - Phalaenopsis equestris
KEGG pathway peq00590
Organism: Phalaenopsis equestris (Eukaryotes > Plants > Monocots > Orchid family)
Derived from the reference map by orthology, which does not show that the pathway is active here.
Class: Metabolism > Lipid metabolism

## Reactions
- Phosphatidylcholine <=> Arachidonate. Phosphatidylcholine + H2O <=> 1-Acyl-sn-glycero-3-phosphocholine + Arachidonate (R01317, EC 3.1.1.4). Catalysed by secretory phospholipase A2: 110027503; TAG lipase / steryl ester hydrolase / phospholipase A2 / LPA acyltransferase: 110021682, 110028397.
- Prostaglandin H2 <=> Prostaglandin E2 (R02265, EC 5.3.99.3). Catalysed by microsomal prostaglandin-E synthase 2: 110019487, 110020581.
- Prostaglandin E2 => Prostaglandin F2alpha. Prostaglandin F2alpha + NADP+ <=> Prostaglandin E2 + NADPH + H+ (R02581, EC 1.1.1.184, 1.1.1.189). Catalysed by carbonyl reductase 1: 110028663, 110035110, 110037942.
- Leukotriene A4 => Leukotriene B4. Leukotriene A4 + H2O <=> Leukotriene B4 (R03057, EC 3.3.2.6). Catalysed by leukotriene-A4 hydrolase: 110024171.
- Leukotriene C4 => Leukotriene D4. Leukotriene C4 + H2O <=> Leukotriene D4 + L-Glutamate (R09875, EC 3.4.19.14). Catalysed by gamma-glutamyltranspeptidase / glutathione hydrolase / leukotriene-C4 hydrolase: 110018376, 110026700.
